RHOV GTPase cycle

Organism: Rattus norvegicus
Source: Reactome R-RNO-9013424

Inferred computationally, by protein orthology, from the curated human pathway; names of forms and residue numbers follow that pathway's proteins.

Part of: RHO GTPase cycle

Evidence (PubMed): 21686277, 24388711, 25354898, 17761159, 20405038, 27707839, 33195688, 29189096, 26555387, 33767988, 18351666, 31956375

Steps in order:

(1) RHOV binds GTP
Inputs: RHOV:GDP [plasma membrane] + GTP [cytosol]
Outputs: GDP [cytosol] + RHOV:GTP [plasma membrane]
Where:
  RHOV:GDP = complex of GDP, RHOV
  RHOV:GTP = complex of GTP, RHOV
Evidence (PubMed): 9778532, 22339630
Followed by: step 2

(2) RHOV binds effectors at the plasma membrane
Inputs: RHOV effectors [cytosol] + RHOV:GTP [plasma membrane]
Outputs: RHOV:GTP:RHOV effectors [plasma membrane]
Where:
  RHOV effectors = any of PAK1 dimer, PAK2 dimer, PAK6, Arhgap12, Arhgef7(1-803), CCP110, CDC42, CEP97, CLTC-1, Depdc1b, DLG5, DST, EPHA2, GIT1, GIT2, IQGAP1 dimer, Map3k11, MYO9A, NCK1, NCK2, PAK4, PARD6A, PARD6B, PEAK1, PIK3R1, SH3RF1, Sptan1, SPTBN1, TPM4, TXNL1, USP9X, D3ZKC8, WDR6, Zfp512b
  PAK1 dimer = complex of 2 PAK1
  PAK2 dimer = complex of 2 PAK2
  IQGAP1 dimer = complex of 2 G3V7Q7
  RHOV:GTP:RHOV effectors = complex of RHOV effectors, RHOV:GTP
Evidence (PubMed): 14521508, 9778532, 17355222, 22339630, 31871319

Participating genes (35): Arhgap12, Arhgef7, Ccp110, Cdc42, Cep97, Cltc, D3ZKC8, Depdc1b, Dlg5, Dst, Epha2, G3V7Q7, Git1, Git2, Map3k11, Myo9a, Nck1, Nck2, Pak1, Pak2, Pak4, Pak6, Pard6a, Pard6b, Peak1, Pik3r1, Rhov, Sh3rf1, Sptan1, Sptbn1, Tpm4, Txnl1, Usp9x, Wdr6, Zfp512b